Murein Biosynthesis in Nocardiopsis chromatogenes YIM 90109
Subsystem of EMBL GEMs Nocardiopsis chromatogenes YIM 90109, a genome-scale metabolic model of Nocardiopsis chromatogenes YIM 90109. It holds 10 reactions and 5 genes.
The model file names no subsystems; reactions are grouped by the subsystem or pathway that their identifiers have in BiGG, VMH, KEGG or MetaCyc, so a group may be only a fragment of its pathway.

- H2O + Two linked disacharide pentapeptide and tripeptide murein units (uncrosslinked, middle of chain) => D-Alanine + Two linked disacharide tetrapeptide and tripeptide murein units (uncrosslinked, middle of chain) in the periplasm. Murein D,D-carboxypeptidase (murein5p3p) (periplasm) (EC 3.4.16.4), encoded by WP_017627127.1 or WP_051061582.1.
- 2 Undecaprenyl-diphospho-N-acetylmuramoyl-(N-acetylglucosamine)-L-ala-D-glu-meso-2,6-diaminopimeloyl-D-ala-D-ala [cytosol] => 2 H+ [cytosol] + 2 Undecaprenyl diphosphate [cytosol] + Two linked disacharide pentapeptide murein units (uncrosslinked, middle of chain) [periplasm]. Murein polymerizing transglycosylase, encoded by WP_017622216.1 or WP_017625718.1.
- Two linked disacharide pentapeptide murein units (uncrosslinked, middle of chain) => D-Alanine + Two disacharide linked murein units, pentapeptide crosslinked tetrapeptide (A2pm->D-ala) (middle of chain) in the periplasm. Murein crosslinking transpeptidase 1A:(A2pm->D-ala) (periplasm), encoded by WP_017626617.1.
- H2O + Two disacharide linked murein units, pentapeptide crosslinked tetrapeptide (A2pm->D-ala) (middle of chain) => D-Alanine + Two disacharide linked murein units, tetrapeptide corsslinked tetrapeptide (A2pm->D-ala) (middle of chain) in the periplasm. Murein D,D-carboxypeptidase (murein5px4p) (periplasm) (EC 3.4.16.4), encoded by WP_017627127.1 or WP_051061582.1.
- Two linked disacharide pentapeptide murein units (uncrosslinked, middle of chain) => D-Alanyl-D-alanine + Two disacharide linked murein units, pentapeptide corsslinked tripeptide (A2pm->A2pm) (middle of chain) in the periplasm. Murein crosslinking transpeptidase 1B:(A2pm->A2pm) (periplasm), encoded by WP_017626617.1.
- H2O + Two linked disacharide pentapeptide murein units (uncrosslinked, middle of chain) => D-Alanine + Two linked disacharide pentapeptide and tetrapeptide murein units (uncrosslinked, middle of chain) in the periplasm. Murein D,D-carboxypeptidase (murein5p5p) (periplasm) (EC 3.4.16.4), encoded by WP_017627127.1 or WP_051061582.1.
- H2O + Two linked disacharide pentapeptide and tetrapeptide murein units (uncrosslinked, middle of chain) => D-Alanine + Two linked disacharide tetrapeptide murein units (uncrosslinked, middle of chain) in the periplasm. Murein D,D-carboxypeptidase (murein5p4p) (periplasm) (EC 3.4.16.4), encoded by WP_017627127.1 or WP_051061582.1.
- Undecaprenyl-diphospho-N-acetylmuramoyl-(N-acetylglucosamine)-L-ala-D-glu-meso-2,6-diaminopimeloyl-D-ala-D-ala [cytosol] + Two linked disacharide pentapeptide murein units (uncrosslinked, middle of chain) [periplasm] => H+ [cytosol] + Undecaprenyl diphosphate [cytosol] + Three linked disacharide pentapeptide murein units (uncrosslinked, middle of chain) [periplasm]. Murein polymerizing transglycosylase 2 (three linked units), no gene assigned.
- Three linked disacharide pentapeptide murein units (uncrosslinked, middle of chain) => 2 D-Alanine + Three disacharide linked murein units (pentapeptide crosslinked tetrapeptide (A2pm->D-ala) tetrapeptide corsslinked tetrapeptide (A2pm->D-ala)) (middle of chain) in the periplasm. Murein crosslinking transpeptidase 1A:(A2pm->D-ala) (periplasm), encoded by WP_017626617.1.
- H2O + Three disacharide linked murein units (pentapeptide crosslinked tetrapeptide (A2pm->D-ala) tetrapeptide corsslinked tetrapeptide (A2pm->D-ala)) (middle of chain) => D-Alanine + Three disacharide linked murein units (tetrapeptide crosslinked tetrapeptide (A2pm->D-ala) & tetrapeptide corsslinked tetrapeptide (A2pm->D-ala)) (middle of chain) in the periplasm. Murein D,D-carboxypeptidase (murein5px4px4p) (periplasm) (EC 3.4.16.4), encoded by WP_017627127.1 or WP_051061582.1.

Genes: WP_017626617.1, WP_017627127.1, WP_051061582.1, WP_017622216.1, WP_017625718.1